Guanine degradation in Tropicimonas sediminicola

Class: Purine metabolism. Proteins placed by automatic annotation (unreviewed entries).

Sub-pathway: xanthine from guanine
Step 1 of 1: guanine deaminase (EC 3.5.4.3). Genes: SAMN05421757_107246 (A0A239KND9)
  guanine + H2O + H(+) = xanthine + NH4(+) [RHEA:14665]
